Clusters of the STRING functional association network
Organism: Streptomyces tsukubensis

MbtH-like domain, and Methyltransferase type 12: OON76184.1, OON73436.1, OON72938.1, OON72765.1, OON72766.1, OON71707.1, OON71548.1, OON70403.1, OON69889.1, OON69558.1
Serine/threonine-protein kinase, active site, and Forkhead associated domain: OON82619.1, OON81645.1, kgd, B1H18_09555, OON80705.1, OON77614.1, OON77726.1, OON77385.1, OON76694.1, OON76205.1, OON74881.1, OON74175.1, OON74040.1, OON73282.1, OON73285.1, OON73286.1, OON73287.1, OON73034.1, OON72902.1, OON72903.1, OON72602.1, OON72603.1, OON72115.1, OON71642.1
Serine/threonine-protein kinase, active site, and Forkhead associated domain: OON82619.1, OON81645.1, kgd, OON80705.1, OON77614.1, OON77726.1, OON77385.1, OON76694.1, OON74881.1, OON74175.1, OON74040.1, OON73285.1, OON73286.1, OON73287.1, OON73034.1, OON72902.1, OON72903.1, OON72115.1, OON71642.1
Serine/threonine-protein kinase, active site, and Protein dephosphorylation: OON82619.1, OON81645.1, OON77614.1, OON77726.1, OON74881.1, OON74040.1, OON73285.1, OON73034.1, OON72902.1, OON72903.1, OON71642.1
Mixed, incl. PASTA domain, and Bulb-type lectin domain: OON82619.1, OON81645.1, OON77726.1, OON74881.1, OON73285.1, OON72902.1
MbtH-like domain, and Condensation domain: OON73436.1, OON72938.1, OON71707.1, OON69889.1, OON69558.1
Forkhead associated domain, and S-acyltransferase activity: kgd, OON80705.1, OON76694.1, OON73286.1, OON73287.1
Endopeptidase, NLPC/P60 domain, and Ribonucleotide reductase-like: OON81184.1, OON81185.1, OON81186.1, OON78823.1, OON78409.1, OON77325.1, OON74162.1
Mostly uncharacterized, incl. Tetracyclin repressor-like, C-terminal domain, and Sulfite exporter TauE/SafE: B1H18_00060, OON82209.1, OON82210.1, OON80892.1, OON80893.1, OON80632.1, OON80647.1, OON80648.1, OON78828.1, OON78829.1, OON78830.1, OON78000.1, OON78001.1, OON78084.1, B1H18_19665, OON75397.1
Mixed, incl. Tetracyclin repressor-like, C-terminal domain, and Sulfite exporter TauE/SafE: B1H18_00060, OON82209.1, OON82210.1, OON80892.1, OON80893.1, OON80647.1, OON80648.1, OON78828.1, OON78829.1, OON78830.1
Mixed, incl. Epoxide hydrolase-like, and DNA-binding HTH domain, TetR-type, conserved site: B1H18_00060, OON82209.1, OON82210.1, OON80647.1, OON80648.1
Mixed, incl. Helix_turn_helix, Arsenical Resistance Operon Repressor, and Cupin domain: OON80632.1, OON78000.1, OON78001.1, OON78084.1, B1H18_19665, OON75397.1
Mixed, incl. Amidase, and Ketopantoate reductase PanE/ApbA: OON81916.1, OON81769.1, OON80935.1, OON80936.1, OON80710.1, OON80723.1, OON80677.1, OON80022.1, OON79679.1, OON79680.1, OON79681.1, OON79682.1, gatC, gatA, OON79687.1, gatB, OON79689.1, OON79690.1, OON79691.1, OON79746.1, OON79692.1, OON79694.1, OON78355.1, B1H18_19280, OON77375.1, OON77377.1, OON76990.1, B1H18_20415, OON76689.1, OON76376.1, OON73484.1, OON73485.1, OON72612.1, OON72634.1, OON72641.1, OON71764.1, OON71756.1, OON71625.1, OON71626.1, OON71619.1
Mixed, incl. Ketopantoate reductase PanE/ApbA, and 4-hydroxyphenylpyruvate dioxygenase: OON81916.1, OON81769.1, OON80935.1, OON80936.1, OON80710.1, OON80022.1, OON78355.1, B1H18_19280, OON77375.1, B1H18_20415, OON76689.1, OON73484.1, OON73485.1, OON72612.1, OON72641.1, OON71764.1, OON71756.1, OON71625.1, OON71626.1, OON71619.1
Mixed, incl. 4-hydroxyphenylpyruvate dioxygenase, and Diol metabolic process: OON81916.1, OON81769.1, OON80022.1, OON78355.1, B1H18_19280, OON77375.1, OON73484.1, OON73485.1, OON72641.1, OON71625.1, OON71626.1, OON71619.1
Mixed, incl. 4-hydroxyphenylpyruvate dioxygenase, and Diol metabolic process: OON81916.1, OON81769.1, OON80022.1, OON78355.1, OON73484.1, OON73485.1, OON72641.1
Ketopantoate reductase PanE/ApbA, and Phenol-containing compound biosynthetic process: OON80936.1, OON80710.1, OON72612.1, OON71764.1, OON71756.1
Mixed, incl. Amidase, and glutaminyl-tRNAGln biosynthesis via transamidation: OON80723.1, OON80677.1, OON79679.1, OON79680.1, OON79681.1, OON79682.1, gatC, gatA, OON79687.1, gatB, OON79689.1, OON79690.1, OON79691.1, OON79746.1, OON79692.1, OON79694.1, OON77377.1, OON76990.1, OON76376.1, OON72634.1
Mixed, incl. Amidase, and glutaminyl-tRNAGln biosynthesis via transamidation: OON80677.1, OON79679.1, OON79680.1, OON79681.1, OON79682.1, gatC, gatA, OON79687.1, gatB, OON79689.1, OON79690.1, OON77377.1, OON76990.1, OON76376.1, OON72634.1
Amidase, and glutaminyl-tRNAGln biosynthesis via transamidation: OON80677.1, gatC, gatA, gatB, OON76990.1
Mixed, incl. LOG family, and Cobalamin-independent methionine synthase MetE, C-terminal/archaeal: OON79679.1, OON79680.1, OON79681.1, OON79682.1, OON79687.1, OON79689.1, OON79690.1
Mixed, incl. O-Antigen nucleotide sugar biosynthesis, and Polysaccharide biosynthetic process: OON82970.1, OON82645.1, OON82742.1, OON81924.1, OON81691.1, OON81692.1, OON81693.1, OON81694.1, OON81695.1, OON81696.1, OON81697.1, OON81838.1, OON81839.1, OON81840.1, OON81841.1, OON81842.1, OON81843.1, OON81844.1, OON81963.1, OON81298.1, OON81422.1, OON81086.1, OON81146.1, OON80913.1, OON80914.1, OON80925.1, OON80930.1, OON80944.1, OON80945.1, OON80566.1, OON80567.1, OON78898.1, OON77348.1, OON76977.1, B1H18_21730, OON75961.1, OON75560.1, OON75370.1, OON75372.1, OON74177.1, OON73877.1, OON73471.1, fcl, gmd, OON73476.1, OON73477.1, OON73490.1, OON73478.1, OON73479.1, OON73491.1, OON72987.1, B1H18_28965, OON72136.1, OON72108.1, OON72111.1, OON72112.1, OON72113.1, OON71986.1, OON71689.1
Mixed, incl. O-Antigen nucleotide sugar biosynthesis, and Polysaccharide biosynthetic process: OON82970.1, OON82645.1, OON82742.1, OON81924.1, OON81691.1, OON81692.1, OON81693.1, OON81694.1, OON81695.1, OON81696.1, OON81697.1, OON81838.1, OON81298.1, OON81422.1, OON81086.1, OON81146.1, OON80913.1, OON80914.1, OON80925.1, OON80930.1, OON80566.1, OON80567.1, OON78898.1, OON77348.1, OON76977.1, B1H18_21730, OON75961.1, OON75560.1, OON75370.1, OON75372.1, OON74177.1, OON73877.1, OON73471.1, fcl, gmd, OON73476.1, OON73477.1, OON73490.1, OON73478.1, OON73479.1, OON73491.1, OON72987.1, B1H18_28965, OON72108.1, OON71689.1
NAD dependent epimerase/dehydratase family, and Polysaccharide biosynthetic process: OON82970.1, OON82645.1, OON82742.1, OON81838.1, OON81298.1, OON81422.1, OON81086.1, OON80913.1, OON80914.1, OON80925.1, OON80930.1, OON78898.1, OON77348.1, OON76977.1, B1H18_21730, OON75961.1, OON75560.1, OON75370.1, OON75372.1, OON73877.1, OON73471.1, fcl, gmd, OON73476.1, OON73477.1, OON73490.1, OON73478.1, OON73479.1, OON73491.1, OON72987.1, B1H18_28965, OON72108.1, OON71689.1
NAD dependent epimerase/dehydratase family, and Galactose metabolic process: OON82645.1, OON82742.1, OON81838.1, OON80913.1, OON80914.1, OON80925.1, OON80930.1, OON78898.1, OON77348.1, OON76977.1, B1H18_21730, OON75961.1, OON73877.1, OON72987.1, OON72108.1, OON71689.1
Acarbose and validamycin biosynthesis, and UDP binding domain: OON82742.1, OON80913.1, OON80914.1, OON80925.1, OON80930.1, OON72987.1
Galactose metabolic process, and UTP--glucose-1-phosphate uridylyltransferase, bacterial/archaeal-type: OON82645.1, OON81838.1, OON76977.1, B1H18_21730, OON75961.1
Mixed, incl. Bacterial sugar transferase, and Lipopolysaccharide biosynthetic process: OON82970.1, OON81298.1, OON81086.1, OON75560.1, OON75370.1, OON75372.1, OON73471.1, OON73476.1, OON73477.1, OON73490.1, OON73478.1, OON73479.1, OON73491.1, B1H18_28965
Bacterial sugar transferase, and Polysaccharide transport: OON82970.1, OON75370.1, OON75372.1, OON73471.1, OON73479.1
Hexapeptide transferase, conserved site, and Glycosyltransferase Family 4: OON73476.1, OON73477.1, OON73490.1, OON73478.1, OON73491.1
Mixed, incl. Spherulation-specific family 4, and Domain of unknown function DUF3492: OON81924.1, OON81691.1, OON81692.1, OON81693.1, OON81694.1, OON81696.1, OON81697.1
Mixed, incl. ABC transporter, teichoic acids export TagH-like, and ABC-2 type transporter: OON81839.1, OON81840.1, OON81841.1, OON81842.1, OON81843.1, OON81844.1, OON81963.1, OON72136.1, OON72111.1, OON72112.1, OON72113.1
ABC transporter, teichoic acids export TagH-like, and ABC-2 type transporter: OON81844.1, OON81963.1, OON72136.1, OON72111.1, OON72112.1, OON72113.1
CDP-diacylglycerol-glycerol-3-phosphate 3-phosphatidyltransferase activity, and Iron-containing alcohol dehydrogenase: OON81839.1, OON81840.1, OON81841.1, OON81842.1, OON81843.1
Oxidoreductase family, NAD-binding Rossmann fold, and DegT/DnrJ/EryC1/StrS aminotransferase: OON80906.1, OON80907.1, OON80908.1, OON77965.1, OON77966.1, OON77365.1, B1H18_31280
Mixed, incl. UDP-glucuronate metabolic process, and DegT/DnrJ/EryC1/StrS aminotransferase: OON82196.1, OON82197.1, OON82199.1, OON82200.1, OON82201.1, OON82202.1, OON82203.1
Starch and sucrose metabolism, and Phosphoglycolate phosphatase-like, domain 2: OON82607.1, OON83002.1, OON83013.1, OON82706.1, OON82785.1, OON82208.1, OON82276.1, OON82278.1, OON82284.1, OON82367.1, OON82380.1, OON82388.1, B1H18_08380, OON80888.1, OON80580.1, OON80608.1, OON80706.1, OON80610.1, OON80039.1, glgB, B1H18_13590, glgE, OON79610.1, OON79734.1, OON78750.1, OON78888.1, OON78335.1, OON78025.1, OON76691.1, OON75995.1, OON75629.1, OON75188.1, glgC, OON73429.1, OON73267.1, OON73268.1, OON73048.1, OON72719.1, OON72439.1, OON72352.1, OON72137.1, OON72040.1, OON71591.1, OON71586.1, OON71463.1, OON71321.1
Mixed, incl. Glycosyl hydrolase, family 13, catalytic domain, and Glycosyltransferase Family 4: OON82607.1, OON83013.1, OON82706.1, OON82785.1, OON82367.1, OON82380.1, OON82388.1, B1H18_08380, OON80888.1, OON80580.1, OON80608.1, OON80706.1, OON80610.1, OON80039.1, glgB, B1H18_13590, glgE, OON79610.1, OON79734.1, OON78750.1, OON78888.1, OON78025.1, OON75995.1, OON75629.1, OON75188.1, glgC, OON73429.1, OON73048.1, OON72719.1, OON72137.1, OON71591.1, OON71586.1, OON71321.1
Mixed, incl. Glycosyl hydrolase, family 13, catalytic domain, and Glycosyltransferase Family 4: OON83013.1, OON82706.1, OON82785.1, OON82367.1, OON82380.1, OON82388.1, B1H18_08380, OON80580.1, OON80608.1, OON80706.1, OON80610.1, OON80039.1, glgB, B1H18_13590, glgE, OON79610.1, OON79734.1, OON78750.1, OON78888.1, OON78025.1, OON75995.1, OON75629.1, glgC, OON73429.1, OON72719.1, OON72137.1, OON71591.1, OON71586.1
Mixed, incl. Glycosyl hydrolase, family 13, catalytic domain, and Glycosyltransferase Family 4: OON83013.1, OON82367.1, OON82380.1, OON82388.1, B1H18_08380, OON80608.1, OON80706.1, OON80610.1, OON80039.1, glgB, B1H18_13590, glgE, OON79610.1, OON79734.1, OON78750.1, OON78888.1, OON75995.1, glgC, OON73429.1, OON72137.1, OON71586.1
